RNA biosynthesis > RNA polymerase II-dependent transcription > transcription co-activation > MEDIATOR complex > tail module > component MED14
Oryza brachyantha, MapMan bin assignment (PLAZA 5.0)

Identifier: 15.3.4.4.3.4
Parent bin: RNA biosynthesis > RNA polymerase II-dependent transcription > transcription co-activation > MEDIATOR complex > tail module

Genes assigned to this bin (2):
- LOC102701568 (mediator of RNA polymerase II transcription subunit 14-like)
- LOC102707147 (mediator of RNA polymerase II transcription subunit 14-like)
